Predicted complex DDHD1-KANSL2-MCRS1
Organism: Homo sapiens
Complex Portal accession: CPX-17244

Components:
1. DDHD1 (Phospholipase DDHD1, UniProt Q8NEL9)
2. MCRS1 (Microspherule protein 1, UniProt Q96EZ8)
3. KANSL2 (KAT8 regulatory NSL complex subunit 2, UniProt Q9H9L4)

hu.MAP: huMAP3_06050.1
Evidence: machine learning method evidence used in automatic assertion (ECO:0008004)